Target: Mmp9
Organism: Mus musculus (translated from human by orthology)
Identifier: P41245
Protein name: Matrix metalloproteinase-9

Regulation collected from pathway and interaction resources:
1. Ctnnb1 (Catenin beta-1) activates Mmp9 [ACSN, Wang; PMID 15576399, 16039586, 17143292, 17306568, 17666529, 19619488, 19623618, 21151179, 21285352, 22290435, 22761862, 23343194]
2. Lef1 (Lymphoid enhancer-binding factor 1) activates Mmp9 [ACSN, Wang; PMID 15576399, 16039586, 17143292, 17306568, 17666529, 19619488, 19623618, 21151179, 21285352, 22290435, 22761862, 23343194]
3. Ets1 (Protein C-ets-1) activates Mmp9 [ACSN, Wang; PMID 10048576, 15111329, 15181457, 16079281, 16391805, 17615296, 19564415, 21041997, 21081489, 9157999]
4. Timp1 (Metalloproteinase inhibitor 1) inhibits Mmp9 [BioGRID, HINT, IntAct, Lit-BM-17, SIGNOR, Wang; PMID 10895974, 19010413, 24330623, 33961781, 36935521]
5. Areg (Amphiregulin) activates Mmp9 [HPRD, SPIKE, Wang; PMID 10389762, 16713569]
6. Tgfb1 (Transforming growth factor beta-1 proprotein) activates Mmp9 [Lit-BM-17, Wang; PMID 10652271, 25241761]
7. Thbs1 activates (majority of sources) or inhibits Mmp9 [HINT, HPRD, KEGG, Wang; PMID 10900205, 11606713]
8. Timp3 (Metalloproteinase inhibitor 3) inhibits Mmp9 [HPRD, KEGG, SPIKE; PMID 11827795, 16189514]
9. A2m (Alpha-2-macroglobulin-P) inhibits Mmp9 [SIGNOR; PMID 9344465]
10. Ccr6 (C-C chemokine receptor type 6) activates Mmp9 [SIGNOR; PMID 15652956]
11. Crebbp activates Mmp9 [SPIKE; PMID 15894584]
12. Elane (Neutrophil elastase) activates Mmp9 [InnateDB, Wang; PMID 19506020]
13. Fn1 (Fibronectin) activates Mmp9 [HPRD, Wang; PMID 11134254]
14. Gnrhr (Gonadotropin-releasing hormone receptor) inhibits Mmp9 [SPIKE; PMID 17201186]
15. Plg (Plasminogen) activates Mmp9 [HPRD, Wang; PMID 9360944]
16. Reck (Reversion-inducing cysteine-rich protein with Kazal motifs) inhibits Mmp9 [HPRD, Wang; PMID 9789069]
17. Signalling regulators without a cited paper, each activates Mmp9: Adora3, Arf1, Bmp2, Cd151, Cdh2, Cdk9, Crp, Csf2, Csf3, Ctsd, Cxcl12, Cyba, Cybb, Egf, Egfr, Fgf2, Fgfr1, Fgfr2, Fgfr3, Fgfr4, Fos, Herpud1, Hmga1, Hmgb1, Hsd11b1, Il17a, Il1a, Il1b, Il6, Jun, Max, Mif, Mmp14, Mtdh, Myc, Ncf1, Ncf2, Ncf4, Nox1, Nox3, Prkcz, Rhoa, Rps6kb1, Saa1, Saa2, Saa3, Src, Tgm2, Tnf, Tnfrsf11b [Wang]
18. Signalling regulators without a cited paper, each inhibits Mmp9: Bmp4, Elf3, Fosb, Fosl1, Junb, Mta1, Ndrg2, Serpina3c, Serpina3f, Serpina3i, Serpina3k, Serpina3m, Serpina3n, Sirt1, Stat1, Txlng [Wang]; Prss55, Spz1 [KEGG]
19. Rela (Transcription factor p65) activates (majority of sources) or inhibits Mmp9 [DoRothEA-A, ExTRI, GEREDB, HOCOMOCO, IntAct, KEGG, NTNU.Curated, ORegAnno, RegNetwork, TFactS, TRED, TRRUST, DoRothEA confidence A; PMID 10359016, 11060311, 11376631, 12105194, 12193473, 14600595, 14755547, 15086314, 15175338, 15536164, 15605368, 16014933, 16554298, 16687076, 17121934, 17158602, 17174275, 17186550, 17498959, 17590163, 17673602, 17922642, 18028425, 18056465, 18298869, 18357389, 18566231, 18567920, 18801463, 18843978, 19303700, 19454280, 19539355, 19616091, 19662350, 19783786, 20103608, 20332461, 21238464, 21502320, 21963718, 22587999, 23423566, 24755270, 7860222, 9500201, 9679762]
20. Nfkb1 (Nuclear factor NF-kappa-B p105 subunit) activates (majority of sources) or inhibits Mmp9 [DoRothEA-A, ExTRI, KEGG, ORegAnno, PAZAR, ReMap, RegNetwork, TRED, TRRUST, DoRothEA confidence A; PMID 10359016, 11060311, 11376631, 12105194, 12193473, 14600595, 14755547, 15175338, 15536164, 15605368, 16014933, 16687076, 17121934, 17158602, 17174275, 17186550, 17498959, 17673602, 17922642, 18056465, 18298869, 18357389, 18566231, 18567920, 18801463, 18843978, 19303700, 19454280, 19539355, 19662350, 19783786, 20103608, 20332461, 21963718, 7860222, 9500201, 9679762]
21. Sp1 induces transcription of Mmp9 [DoRothEA-A, ExTRI, ORegAnno, RegNetwork, TFactS, TRED, TRRD, TRRUST, DoRothEA confidence A; PMID 11060311, 11830485, 17049831, 18028425, 18357389, 19616522, 20529870, 20638438, 21840940, 21963718, 23799155, 24755270, 7860222, 8226872, 9150367, 9514098, 9520415, 9748266]
22. Jun (Transcription factor Jun) activates (majority of sources) or inhibits Mmp9 [DoRothEA-A, ExTRI, IntAct, KEGG, KEGG-MEDICUS, NTNU.Curated, ORegAnno, PAZAR, RegNetwork, TFactS, TRED, TRRD, TRRUST, DoRothEA confidence A; PMID 10935492, 11326313, 11429784, 11774399, 15708369, 15777790, 15949416, 16014933, 16554298, 16798740, 17572495, 18809380, 19455716, 21474819, 21963718, 23176293, 9136992]
23. Fos (Protein c-Fos) activates (majority of sources) or inhibits Mmp9 [ExTRI, GEREDB, KEGG, KEGG-MEDICUS, NTNU.Curated, PAZAR, TRRUST, DoRothEA confidence A; PMID 10935492, 11774399, 12032150, 15319566, 16554298, 16882662, 18809380, 21047770, 21238464, 21474819, 21940623, 23176293, 23508111, 23955082, 24173318, 9136992]
24. Ets1 (Protein C-ets-1) induces transcription of Mmp9 [ExTRI, KEGG, NTNU.Curated, PAZAR, RegNetwork, SIGNOR, TFactS, TRED, TRRD, TRRUST, DoRothEA confidence A; PMID 10949659, 11556732, 15949416, 16722933, 22206665, 22270366]
25. Fosl1 (Fos-related antigen 1) induces transcription of Mmp9 [ExTRI, NTNU.Curated, TFe, DoRothEA confidence A; PMID 15319566, 16554298, 17572495, 22514284, 22514348]
26. Stat1 represses transcription of Mmp9 [ExTRI, GEREDB, NTNU.Curated, ReMap, TRRUST, DoRothEA confidence A; PMID 10817568, 15247301, 18028425, 19616522, 19965686]
27. Nr3c1 (Glucocorticoid receptor) represses transcription of Mmp9 [ExTRI, GEREDB, NTNU.Curated; PMID 10597035, 15578335, 18722610, 9488041]
28. Etv4 induces transcription of Mmp9 [ExTRI, NTNU.Curated, RegNetwork, TRED, DoRothEA confidence D; PMID 22610349, 23161884, 8570199]
29. Ppara (Peroxisome proliferator-activated receptor alpha) represses transcription of Mmp9 [GEREDB, RegNetwork, TRED, TRRUST, DoRothEA confidence A; PMID 17077283, 19576184, 21840940]
30. Smad3 (SMAD family member 3) activates (majority of sources) or inhibits Mmp9 [ExTRI, NTNU.Curated, RegNetwork, TFactS, TRED, TRRUST, DoRothEA confidence A; PMID 15086314, 16619037, 23161884]
31. Elk1 (ETS domain-containing protein Elk-1) induces transcription of Mmp9 [ExTRI, NTNU.Curated; PMID 18240315, 19554388]
32. Ets2 (Protein C-ets-2) induces transcription of Mmp9 [ExTRI, RegNetwork, TRED, TRRUST, DoRothEA confidence A; PMID 12438253, 19411629]
33. Foxm1 induces transcription of Mmp9 [GEREDB, NTNU.Curated; PMID 17804744, 19813088]
34. Junb (Transcription factor JunB) represses transcription of Mmp9 [ExTRI, GEREDB, NTNU.Curated; PMID 18976709, 20816750]
35. Jund (Transcription factor JunD) induces transcription of Mmp9 [ExTRI, GEREDB, NTNU.Curated; PMID 20816750, 9136992]
36. Klf6 represses transcription of Mmp9 [DoRothEA-A, ExTRI, HTRI, HTRIdb, TRRUST, DoRothEA confidence A; PMID 17071613, 22211962]
37. Maz induces transcription of Mmp9 [ExTRI, GOA, TRRUST, DoRothEA confidence D; PMID 16148153, 25487955]
38. Pax6 (Paired box protein Pax-6) induces transcription of Mmp9 [ExTRI, Pavlidis2021; PMID 10885745, 14673159]
39. Ppard (Peroxisome proliferator-activated receptor delta) induces transcription of Mmp9 [ExTRI, GEREDB, NTNU.Curated; PMID 12419217, 21496113]
40. Runx2 (Runt-related transcription factor 2) induces transcription of Mmp9 [ExTRI, GEREDB, NTNU.Curated; PMID 16166639, 19915614]
41. Sirt1 (NAD-dependent protein deacetylase sirtuin-1) represses transcription of Mmp9 [TRRUST; PMID 19376817, 21474819]
42. Spdef (SAM pointed domain-containing Ets transcription factor) represses transcription of Mmp9 [ExTRI, GEREDB, SIGNOR, TRRUST, DoRothEA confidence D; PMID 20550708, 22761428]
43. Srf (Serum response factor) induces transcription of Mmp9 [ExTRI, NTNU.Curated, TRRUST, DoRothEA confidence D; PMID 19724058, 23508111]
44. Cited2 (Cbp/p300-interacting transactivator 2) induces transcription of Mmp9 [NTNU.Curated, TFactS; PMID 16619037]
45. Creb1 (Cyclic AMP-responsive element-binding protein 1) induces transcription of Mmp9 [ExTRI, NTNU.Curated; PMID 18028425]
46. Ctnnb1 (Catenin beta-1) induces transcription of Mmp9 [TFactS; PMID 17306568]
47. Elf3 (ETS-related transcription factor Elf-3) represses transcription of Mmp9 [ExTRI, GEREDB, TRRUST, DoRothEA confidence D; PMID 18302674]
48. Elf4 (ETS-related transcription factor Elf-4) represses transcription of Mmp9 [TRRUST, DoRothEA confidence D; PMID 12438253]
49. Ep300 (Histone acetyltransferase p300) induces transcription of Mmp9 [TRRUST; PMID 18985009]
50. Foxp3 (Forkhead box protein P3) represses transcription of Mmp9 [ExTRI, NTNU.Curated; PMID 24155921]
51. Hdac1 (Histone deacetylase 1) represses transcription of Mmp9 [TRRUST; PMID 22879913]
52. Ikbkb represses transcription of Mmp9 [TRRUST; PMID 18600306]
53. Irf1 (Interferon regulatory factor 1) induces transcription of Mmp9 [ARACNe-GTEx, ExTRI, TRRUST, DoRothEA confidence D; PMID 12105194]
54. Klf5 (Krueppel-like factor 5) induces transcription of Mmp9 [ExTRI, NTNU.Curated, TRRUST, DoRothEA confidence D; PMID 18617520]
55. Klf8 (Krueppel-like factor 8) induces transcription of Mmp9 [ExTRI, TRRUST, DoRothEA confidence D; PMID 21151179]
56. Mal (Myelin and lymphocyte protein) regulates transcription of Mmp9 [TRRUST; PMID 19724058]
57. Mta1 (Metastasis-associated protein MTA1) induces transcription of Mmp9 [ExTRI, TRRUST; PMID 12431981]
58. Ncor2 induces transcription of Mmp9 [ExTRI, NTNU.Curated; PMID 22207709]
59. Nfkb2 (Nuclear factor NF-kappa-B p100 subunit) induces transcription of Mmp9 [ExTRI, NTNU.Curated; PMID 19219072]
60. Nfkbia (NF-kappa-B inhibitor alpha) regulates transcription of Mmp9 [TRRUST; PMID 11376631]
61. Runx3 represses transcription of Mmp9 [ARACNe-GTEx, TRRUST, DoRothEA confidence A; PMID 21128246]
62. Snai2 (Zinc finger protein SNAI2) induces transcription of Mmp9 [SIGNOR, TRRUST, DoRothEA confidence D; PMID 22074556]
63. Sp2 represses transcription of Mmp9 [DoRothEA-A, ExTRI, HTRI, HTRIdb, TRRUST, DoRothEA confidence A; PMID 17071613]
64. Yy1 (Transcriptional repressor protein YY1) represses transcription of Mmp9 [ExTRI, NTNU.Curated; PMID 18940814]
65. Transcription factors without a cited paper, each regulates transcription of Mmp9: Erg [IntAct, RegNetwork, TRED, DoRothEA confidence A]; Mafb [HOCOMOCO, IntAct, DoRothEA confidence C]
66. Binding partners, no direction known: Btc [HPRD, SPIKE; PMID 10706134, 16189514]; Cebpb [KEGG]; Col1a1 [HPRD, SPIKE; PMID 9878537, 16189514]; Col1a2 [HINT, HPRD; PMID 19010413, 9878537]; Col4a2 [HINT, HPRD; PMID 33961781, 9878537]; Col4a6 [HPRD, SPIKE; PMID 9878537, 16189514]; Lcn2 [HINT, HPRD, InnateDB; PMID 17721627, 17907186, 10339412, 1281792]; Mmp7 [HPRD, SPIKE; PMID 7896811, 16189514]; Mmp9 [DIP, HINT, HPRD, IntAct; PMID 17937912, 18077379, 12051944, 12126625, 17599356, 23567804, 23601700, 24583051, 26263024, 26871660, 28235803, 37952596]